Organism: Virgibacillus necropolis. Proteins placed by automatic annotation (unreviewed entries).

Sub-pathway: acetyl-CoA from acetate
Step 1 of 2: acetate kinase (EC 2.7.2.1). Genes: ackA (CFK40_08155, A0A221MBG6)
  acetate + ATP = acetyl phosphate + ADP [RHEA:11352]

Pathway: acetyl-CoA biosynthesis (metabolic intermediate biosynthesis) in Virgibacillus necropolis.
